EMBL GEMs Nitratifractor salsuginis DSM 16511: Anaplerotic Reactions
Organism: Nitratifractor salsuginis DSM 16511
5 reactions and 4 genes.
The model file names no subsystems; reactions are grouped by the subsystem or pathway that their identifiers have in BiGG, VMH, KEGG or MetaCyc, so a group may be only a fragment of its pathway.

reaction | equation | compartment | EC | gene rule | PMID
ME1: Malic enzyme (NAD) | L-Malate + NAD+ → CO2 + NADH + Pyruvate | cytosol | 1.1.1.39 | WP_013554207.1 | -
ME2: Malic enzyme (NADP) | L-Malate + NADP+ → CO2 + NADPH + Pyruvate | cytosol | 1.1.1.40 | WP_013554207.1 | -
PPA: Inorganic diphosphatase | H2O + Diphosphate → H+ + 2 Phosphate | cytosol | 3.6.1.1 | WP_013553691.1 or WP_013554841.1 | -
PPA2: Inorganic triphosphatase | H2O + Inorganic triphosphate → H+ + Phosphate + Diphosphate | cytosol | 3.6.1.25 | WP_013554841.1 | -
PPCK: Phosphoenolpyruvate carboxykinase | ATP + Oxaloacetate → ADP + CO2 + Phosphoenolpyruvate | cytosol | 4.1.1.49 | WP_013554198.1 | -